Organism: Arabidopsis thaliana
Source: MapMan bin assignment (MapMan store resource 532)

Genes assigned to this bin (1):
- NHO1 (Actin-like ATPase superfamily protein)

MapMan bin: Lipid metabolism > glycerolipid metabolism > glycerolipid degradation > glycerol metabolism > glycerol kinase
Identifier: 5.2.10.3.2
Parent bin: Lipid metabolism > glycerolipid metabolism > glycerolipid degradation > glycerol metabolism
